# One carbon pool by folate - Neoarius graeffei (lesser salmon catfish)
KEGG pathway ngra00670
Organism: Neoarius graeffei (lesser salmon catfish) (Eukaryotes > Animals > Fishes > Siluriformes)
Derived from the reference map by orthology, which does not show that the pathway is active here.
Class: Metabolism > Metabolism of cofactors and vitamins

C1-unit interconversion, eukaryotes (module M00141, complete in this genome)
1) Tetrahydrofolate <=> 5,10-Methylenetetrahydrofolate. 5,10-Methylenetetrahydrofolate + Glycine + H2O <=> Tetrahydrofolate + L-Serine (R00945, EC 2.1.2.1). Catalysed by glycine hydroxymethyltransferase: shmt2 (132885091), 132900237, 132900757.
2) 5,10-Methylenetetrahydrofolate <=> 5,10-Methenyltetrahydrofolate. 5,10-Methylenetetrahydrofolate + NADP+ <=> 5,10-Methenyltetrahydrofolate + NADPH (R01220, EC 1.5.1.5). Catalysed by methylenetetrahydrofolate dehydrogenase (NADP+) / methenyltetrahydrofolate cyclohydrolase / formyltetrahydrofolate synthetase: mthfd1a (132883103), mthfd1b (132894324). Alternatively: 5,10-Methylenetetrahydrofolate + NAD+ <=> 5,10-Methenyltetrahydrofolate + NADH (R01218, EC 1.5.1.15). Catalysed by methylenetetrahydrofolate dehydrogenase(NAD+) / 5,10-methenyltetrahydrofolate cyclohydrolase: mthfd2 (132872211).
3) 5,10-Methenyltetrahydrofolate <=> 10-Formyltetrahydrofolate. 5,10-Methenyltetrahydrofolate + H2O <=> 10-Formyltetrahydrofolate + H+ (R01655, EC 3.5.4.9). Catalysed by methylenetetrahydrofolate dehydrogenase (NADP+) / methenyltetrahydrofolate cyclohydrolase / formyltetrahydrofolate synthetase: mthfd1a, mthfd1b; methylenetetrahydrofolate dehydrogenase(NAD+) / 5,10-methenyltetrahydrofolate cyclohydrolase: mthfd2.
4) 10-Formyltetrahydrofolate <=> Tetrahydrofolate. Tetrahydrofolate + Formate + ATP <=> ADP + Orthophosphate + 10-Formyltetrahydrofolate (R00943, EC 6.3.4.3). Catalysed by methylenetetrahydrofolate dehydrogenase (NADP+) / methenyltetrahydrofolate cyclohydrolase / formyltetrahydrofolate synthetase: mthfd1a, mthfd1b; monofunctional C1-tetrahydrofolate synthase, mitochondrial: mthfd1l (132883123).

Methionine degradation (module M00035, complete in this genome)
1) L-Methionine => S-Adenosyl-L-methionine. Orthophosphate + Diphosphate + S-Adenosyl-L-methionine <=> ATP + L-Methionine + H2O (R00177, EC 2.5.1.6). Catalysed by S-adenosylmethionine synthetase: mat2ab (132872205), mat2aa (132873698), mat1a (132888635), mat2b (132895601).
2) S-Adenosyl-L-methionine => S-Adenosyl-L-homocysteine. S-Adenosyl-L-methionine + DNA cytosine <=> S-Adenosyl-L-homocysteine + 5-Methylcytosine in DNA (R04858, EC 2.1.1.37). Catalysed by DNA (cytosine-5)-methyltransferase 1: dnmt1 (132900479); DNA (cytosine-5)-methyltransferase 3: 132881277, dnmt3ab (132894381).
3) S-Adenosyl-L-homocysteine => L-Homocysteine. S-Adenosyl-L-homocysteine + H2O <=> Adenosine + L-Homocysteine (R00192, EC 3.13.2.1). Catalysed by adenosylhomocysteinase: ahcyl2b (132869766), ahcy (132884985), ahcyl2a (132889931), ahcyl1 (132893168).
4) L-Serine + L-Homocysteine => L-Cystathionine. L-Serine + L-Homocysteine <=> L-Cystathionine + H2O (R01290, EC 4.2.1.22). Catalysed by cystathionine beta-synthase: cbsa (132866155), 132892095.

Betaine biosynthesis, choline => betaine (module M00555, complete in this genome)
1) Choline => Betaine aldehyde. Choline + Acceptor <=> Betaine aldehyde + Reduced acceptor (R01025, EC 1.1.99.1). Catalysed by choline dehydrogenase: chdh (132892477).
2) Betaine aldehyde => Betaine. Betaine aldehyde + NAD+ + H2O <=> Betaine + NADH + 2 H+ (R02565, EC 1.2.1.8). Catalysed by aldehyde dehydrogenase family 7 member A1: aldh7a1 (132873286). Alternatively: Betaine aldehyde + NADP+ + H2O <=> Betaine + NADPH + 2 H+ (R02566, EC 1.2.1.8). Catalysed by aldehyde dehydrogenase family 7 member A1: aldh7a1.

Betaine metabolism, animals, betaine => glycine (module M00974, complete in this genome)
1) Betaine => N,N-Dimethylglycine. Betaine + L-Homocysteine <=> N,N-Dimethylglycine + L-Methionine (R02821, EC 2.1.1.5). Catalysed by betaine-homocysteine S-methyltransferase: bhmt (132895148).
2) N,N-Dimethylglycine => Sarcosine. N,N-Dimethylglycine + Tetrahydrofolate + Electron-transferring flavoprotein <=> Sarcosine + 5,10-Methylenetetrahydrofolate + Reduced electron-transferring flavoprotein (R01565, EC 1.5.8.4). Catalysed by dimethylglycine dehydrogenase: dmgdh (132895149).
3) Sarcosine => Glycine. Sarcosine + Tetrahydrofolate + Electron-transferring flavoprotein <=> Glycine + 5,10-Methylenetetrahydrofolate + Reduced electron-transferring flavoprotein (R00611, EC 1.5.8.3). Catalysed by sarcosine dehydrogenase: sardh (132873413).

Further reactions
5-Methyltetrahydrofolate <=> Tetrahydrofolate. 5-Methyltetrahydrofolate + L-Homocysteine <=> Tetrahydrofolate + L-Methionine (R00946, EC 2.1.1.13). Catalysed by 5-methyltetrahydrofolate--homocysteine methyltransferase: mtr (132898585).
Tetrahydrofolate <=> 5,10-Methylenetetrahydrofolate. [Protein]-S8-aminomethyldihydrolipoyllysine + Tetrahydrofolate <=> Dihydrolipoylprotein + 5,10-Methylenetetrahydrofolate + Ammonia (R04125, EC 2.1.2.10). Catalysed by glycine cleavage system T protein (aminomethyltransferase): amt (132893246).
5,10-Methylenetetrahydrofolate => 5-Methyltetrahydrofolate. 5-Methyltetrahydrofolate + NADP+ <=> 5,10-Methylenetetrahydrofolate + NADPH + H+ (R01224, EC 1.5.1.53). Catalysed by methylenetetrahydrofolate reductase (NADPH): mthfr (132892937).
5,10-Methylenetetrahydrofolate <=> Dihydrofolate. dUMP + 5,10-Methylenetetrahydrofolate <=> Dihydrofolate + dTMP (R02101, EC 2.1.1.45). Catalysed by thymidylate synthase: tyms (132893753).
Dihydrofolate <=> Tetrahydrofolate. Tetrahydrofolate + NAD+ <=> Dihydrofolate + NADH + H+ (R00936, EC 1.5.1.3). Catalysed by dihydrofolate reductase: dhfr (132872911), zgc:153031 (132887930).
Dihydrofolate <=> Tetrahydrofolate. Tetrahydrofolate + NADP+ <=> Dihydrofolate + NADPH + H+ (R00939, EC 1.5.1.3). Catalysed by dihydrofolate reductase: dhfr, zgc:153031.
5,10-Methenyltetrahydrofolate => Folinic acid. Folinic acid <=> 5,10-Methenyltetrahydrofolate + H2O (R02300, EC 2.1.2.10). Catalysed by glycine cleavage system T protein (aminomethyltransferase): amt.
Folinic acid => 5,10-Methenyltetrahydrofolate. ATP + Folinic acid + H+ <=> ADP + Orthophosphate + 5,10-Methenyltetrahydrofolate (R02301, EC 6.3.3.2). Catalysed by 5-formyltetrahydrofolate cyclo-ligase: mthfs (132899326).
5,10-Methenyltetrahydrofolate <=> 5-Formiminotetrahydrofolate. 5-Formiminotetrahydrofolate + H+ <=> 5,10-Methenyltetrahydrofolate + Ammonia (R02302, EC 4.3.1.4). Catalysed by glutamate formiminotransferase / formiminotetrahydrofolate cyclodeaminase: ftcd (132874943).
5-Formiminotetrahydrofolate <=> Tetrahydrofolate. 5-Formiminotetrahydrofolate + L-Glutamate <=> Tetrahydrofolate + N-Formimino-L-glutamate (R02287, EC 2.1.2.5). Catalysed by glutamate formiminotransferase / formiminotetrahydrofolate cyclodeaminase: ftcd.
5,10-Methenyltetrahydrofolate => Tetrahydrofolate. 5'-Phosphoribosylglycinamide + 5,10-Methenyltetrahydrofolate + H2O <=> 5'-Phosphoribosyl-N-formylglycinamide + Tetrahydrofolate (R04326, EC 2.1.2.2). Catalysed by phosphoribosylamine--glycine ligase / phosphoribosylglycinamide formyltransferase / phosphoribosylformylglycinamidine cyclo-ligase: gart (132866068).
Folinic acid => Tetrahydrofolate. Folinic acid + L-Glutamate <=> Tetrahydrofolate + N-Formyl-L-glutamate (R03189, EC 2.1.2.5). Catalysed by glutamate formiminotransferase / formiminotetrahydrofolate cyclodeaminase: ftcd.
10-Formyltetrahydrofolate => Tetrahydrofolate. 10-Formyltetrahydrofolate + NADP+ + H2O <=> Tetrahydrofolate + CO2 + NADPH + H+ (R00941, EC 1.5.1.6). Catalysed by formyltetrahydrofolate dehydrogenase: aldh1l2 (132869885), aldh1l1 (132885147).
10-Formyltetrahydrofolate <=> Tetrahydrofolate. 10-Formyltetrahydrofolate + 5'-Phosphoribosylglycinamide <=> Tetrahydrofolate + 5'-Phosphoribosyl-N-formylglycinamide (R04325, EC 2.1.2.2). Catalysed by phosphoribosylamine--glycine ligase / phosphoribosylglycinamide formyltransferase / phosphoribosylformylglycinamidine cyclo-ligase: gart.
10-Formyltetrahydrofolate <=> Tetrahydrofolate. 10-Formyltetrahydrofolate + 1-(5'-Phosphoribosyl)-5-amino-4-imidazolecarboxamide <=> Tetrahydrofolate + 1-(5'-Phosphoribosyl)-5-formamido-4-imidazolecarboxamide (R04560, EC 2.1.2.3). Catalysed by phosphoribosylaminoimidazolecarboxamide formyltransferase / IMP cyclohydrolase: atic (132865952).
Glycine + S-Adenosyl-L-methionine => Sarcosine + S-Adenosyl-L-homocysteine. S-Adenosyl-L-methionine + Glycine <=> S-Adenosyl-L-homocysteine + Sarcosine (R00367, EC 2.1.1.20). Catalysed by glycine N-methyltransferase: gnmt (132894627).
L-Homocysteine => L-Methionine. S-Methyl-L-methionine + L-Homocysteine <=> 2 L-Methionine (R11063, EC 2.1.1.10). Catalysed by homocysteine S-methyltransferase: zgc:172121 (132885311).
Folate => Tetrahydrofolate. Tetrahydrofolate + 2 NAD+ <=> Folate + 2 NADH + 2 H+ (R00937, EC 1.5.1.3). Catalysed by dihydrofolate reductase: dhfr, zgc:153031.
Folate => Tetrahydrofolate. Tetrahydrofolate + 2 NADP+ <=> Folate + 2 NADPH + 2 H+ (R00940, EC 1.5.1.3). Catalysed by dihydrofolate reductase: dhfr, zgc:153031.
Folate <=> Dihydrofolate. Dihydrofolate + NAD+ <=> Folate + NADH + H+ (R02235, EC 1.5.1.3). Catalysed by dihydrofolate reductase: dhfr, zgc:153031.
Folate <=> Dihydrofolate. Dihydrofolate + NADP+ <=> Folate + NADPH + H+ (R02236, EC 1.5.1.3). Catalysed by dihydrofolate reductase: dhfr, zgc:153031.

Other genes on the map
gldc (132872311): (RefSeq) glycine dehydrogenase (decarboxylating), mitochondrial [K00281; EC 1.4.4.2]
dldh (132881839): (RefSeq) dihydrolipoyl dehydrogenase, mitochondrial [K00382; EC 1.8.1.4]
gcsha (132887366): glycine cleavage system H protein [K02437]
gcshb (132899140): glycine cleavage system H protein [K02437]

Modules complete in this genome
Methionine degradation (M00035)
C1-unit interconversion, eukaryotes (M00141)
Betaine biosynthesis, choline => betaine (M00555)
Glycine cleavage system (M00621)
Betaine metabolism, animals, betaine => glycine (M00974)
